Isoleucine Biosynthesis (SMP0644641, PW684986)

Organism: Cedecea davisae DSM 4568
Category: Metabolite Pathway / Metabolic
Propagated by homology from SMP0000838

Description:
Isoleucine biosynthesis begins with L-threonine from the threonine biosynthesis pathway. L-threonine interacts with threonine dehydratase biosynthetic releasing water, a hydrogen ion and (2Z)-2-aminobut-2-enoate. The latter is isomerized into a 2-iminobutanoate which interacts with water and a hydrogen ion spontaneously, resulting in the release of ammonium and 2-ketobutyric acid. 2-ketobutyric acid reacts with pyruvic acid and hydrogen ions through an acetohydroxybutanoate synthase / acetolactate synthase 2 resulting in carbon dioxide and (S)-2-Aceto-2-hydroxybutanoic acid. (S)-2-Aceto-2-hydroxybutanoic acid is reduced by an NADPH driven acetohydroxy acid isomeroreductase releasing NADP and acetohydroxy acid isomeroreductase. The latter compound is dehydrated by a dihydroxy acid dehydratase resulting in 3-methyl-2-oxovaleric acid. This compound reacts in a reversible reaction with L-glutamic acid through a Branched-chain-amino-acid aminotransferase resulting in oxoglutaric acid and L-isoleucine. L-isoleucine can also be transported into the cytoplasm through two different methods: a branched chain amino acid ABC transporter or a branched chain amino acid transporter BrnQy.

Reactions among these elements:
1.  (2Z)-2-aminobut-2-enoate => 2-iminobutanoate
2. 2-iminobutanoate + Water + Hydrogen Ion => Ammonium + 2-Ketobutyric acid
3. 3-Methyl-2-oxovaleric acid <=> 2-Keto-3-methyl-valerate

Proteins:
Threonine/serine transporter tdcC; L-threonine dehydratase; Delta-aminolevulinic acid dehydratase; Phosphogluconate dehydratase; Aminodeoxychorismate lyase; High-affinity branched-chain amino acid transport ATP-binding protein livG

Genes in the diagram:
HMPREF0201_04804

Compounds and other labels in the diagram:
 (2Z)-2-aminobut-2-enoate; (R) 2,3-Dihydroxy-3-methylvalerate; (S)-2-Aceto-2-hydroxybutanoic acid; 2-iminobutanoate; 2-Keto-3-methyl-valerate; 2-Ketobutyric acid; 3-Methyl-2-oxovaleric acid; Adenosine diphosphate; Adenosine triphosphate; Amino acid; Ammonium; Carbon dioxide; Hydrogen Ion; L-Glutamic acid; L-Isoleucine; L-Threonine; NADP; NADPH; Oxoglutaric acid; Phosphate; Protein; Pyruvic acid; Sodium; Water